One subsystem of Lactobacillus kisonensis DSM 19906 = JCM 15041 (Tjmoutinho/Lactobacillus), a genome-scale metabolic model of Lentilactobacillus kisonensis DSM 19906 = JCM 15041: 10 reactions and 12 genes.
The model file names no subsystems; reactions are grouped by the subsystem or pathway that their identifiers have in BiGG, VMH, KEGG or MetaCyc, so a group may be only a fragment of its pathway.

- ATP + 4--cytidine5-diphospho-2-C-methyl-D-erythritol <-> ADP + H+ + 2-phospho-4--cytidine5-diphospho-2-C-methyl-D-erythritol in the cytosol. ATP:4-(Cytidine 5'-diphospho)-2-C-methyl-D-erythritol 2-phosphotransferase (EC 2.7.1.148), encoded by 1423766_._3_._peg_._2636.
- ATP + Mevalonic acid <-> ADP + H+ + 5-phosphomevalonate in the cytosol. ATP:(R)-mevalonate 5-phosphotransferase (EC 2.7.1.36), encoded by (1423766_._3_._peg_._117 or 1423766_._3_._peg_._118) or 1423766_._3_._peg_._2491.
- ATP + H+ + 5-phosphomevalonate <-> ADP + 5-diphosphomevalonate in the cytosol. ATP:(R)-5-phosphomevalonate phosphotransferase (EC 2.7.4.2), encoded by 1423766_._3_._peg_._114 or 1423766_._3_._peg_._115.
- ATP + 5-diphosphomevalonate -> ADP + Phosphate + CO2 + Isopentenyldiphosphate in the cytosol. ATP:(R)-5-diphosphomevalonate carboxy-lyase (adding ATP; isopentenyl-diphosphate-forming) (EC 4.1.1.33), encoded by 1423766_._3_._peg_._116.
- Isopentenyldiphosphate <-> DMAPP in the cytosol. Isopentenyl-diphosphate delta3-delta2-isomerase (EC 5.3.3.2), encoded by 1423766_._3_._peg_._113.
- Isopentenyldiphosphate + DMAPP -> PPi + H+ + Geranyldiphosphate in the cytosol. Dimethylallyl-diphosphate:isopentenyl-diphosphate (EC 2.5.1.1), encoded by 1423766_._3_._peg_._239.
- Isopentenyldiphosphate + Geranyldiphosphate -> PPi + H+ + Farnesyldiphosphate in the cytosol. Geranyl-diphosphate:isopentenyl-diphosphate geranyltrans-transferase (EC 2.5.1.10), encoded by 1423766_._3_._peg_._239 or 1423766_._3_._peg_._239.
- 8 Isopentenyldiphosphate + Farnesyldiphosphate <-> 8 PPi + 8 H+ + Bactoprenyl diphosphate in the cytosol. Undecaprenyl diphosphate synthase (EC 2.5.1.31), encoded by 1423766_._3_._peg_._2705 or 1423766_._3_._peg_._2706.
- 3 Isopentenyldiphosphate + Farnesyldiphosphate -> 3 PPi + 3 H+ + all-trans-Hexaprenyl diphosphate in the cytosol. (2E,6E)-farnesyl-diphosphate:isopentenyl-diphosphate farnesyltranstransferase (adding 3 isopentenyl units) (EC 2.5.1.83), no gene assigned.
- 2 NAD + CoA + Mevalonic acid <-> 2 NADH + 2 H+ + HMG-CoA in the cytosol. (R)-Mevalonate:NAD+ oxidoreductase (CoA-acetylating) (EC 1.1.1.88), encoded by 1423766_._3_._peg_._2623.

Subsystem: Terpenoid backbone biosynthesis